L-valine biosynthesis in Penicillium flavigenum

Class: Amino-acid biosynthesis. Proteins placed by automatic annotation (unreviewed entries).

Sub-pathway: L-valine from pyruvate
Step 1 of 4: acetolactate synthase (EC 2.2.1.6). Genes: PENFLA_c019G10356 (A0A1V6SZ78), PENFLA_c002G00683 (A0A1V6TZ96)
  2 pyruvate + H(+) = (2S)-2-acetolactate + CO2 [RHEA:25249]
Step 3 of 4: dihydroxy-acid dehydratase (EC 4.2.1.9). Genes: PENFLA_c008G06621 (A0A1V6TIH3), PENFLA_c003G01863 (A0A1V6TX56)
  (2R)-2,3-dihydroxy-3-methylbutanoate = 3-methyl-2-oxobutanoate + H2O [RHEA:24809]
  (2R,3R)-2,3-dihydroxy-3-methylpentanoate = (S)-3-methyl-2-oxopentanoate + H2O [RHEA:27694]

Not placed at a step:
Other members. Genes: PENFLA_c005G04667 (A0A1V6TP04)
